Mitophagy - animal - Phyllostomus hastatus (greater spear-nosed bat)
KEGG pathway phas04137
Organism: Phyllostomus hastatus (greater spear-nosed bat) (Eukaryotes > Animals > Mammals > Chiroptera)
The steps and any description are KEGG's general ones. This genome's genes are matched to them by orthology.
Class: Cellular Processes > Transport and catabolism

Mitochondria act as the energy powerhouse of the cell, and are essential for eukaryotic cells to grow and function normally. However, deleterious byproducts of oxidative phosphorylation process called reactive oxidative species (ROS) lead to mitochondrial dysfunction. If the damage is too excessive to be repaired, such mitochondria are selectively recognized and targeted for degradation by a specific mode of autophagy, termed mitophagy. The loss of the mitochondrial membrane potential can induce mitophagy, involving the kinase PINK1 and the E3 ligase Parkin. PINK1 serves as the sensor for the mitochondrial depolarization and recruits Parkin, followed by ubiquitin-dependent recruitment of mitophagy receptors. There are also several PINK1/Parkin-independent mitophagy pathways, in which a group of LIR-containing receptors are required in response to different stimuli. Mitophagy contributes to the maintenance of a healthy mitochondrial network and the prevention of programmed cell death.

## Interactions and regulation (reference wiring, genes placed by orthology)
AMFR activates the complex of UBA52 group (UBA52, UBB, UBC, 123807810 [RP-L40e], 123823703 [RP-S27Ae]) + MFN1 group (MFN1, MFN2, RHOT1, RHOT2, FKBP8, TOMM70) by ubiquitination.
SMURF1/SMURF2 activates the complex of UBA52 group + MFN1 group by ubiquitination.
TRAF2 activates the complex of UBA52 group + MFN1 group by ubiquitination.
AMBRA1 activates PINK1 and HUWE1.
PINK1 activates BCL2L1 by phosphorylation.
BCL2L1 inhibits PGAM5.
PGAM5 inhibits FUNDC1 by dephosphorylation.
FUNDC1 binds GABARAPL2 group (GABARAPL2, GABARAP, GABARAPL1, MAP1LC3C, MAP1LC3B, MAP1LC3A).
HUWE1 activates the complex of UBA52 group + MFN1 group by ubiquitination.
The complex of PINK1 + TOMM40L/TOMM40 + TOMM70 + TOMM20/TOMM20L + TOMM7 activates SIAH1, ARIH1 and BECN1/BECN2.
The complex of PINK1 + TOMM40L/TOMM40 + TOMM70 + TOMM20/TOMM20L + TOMM7 activates PRKN by phosphorylation.
ARIH1 activates the complex of UBA52 group + MFN1 group by ubiquitination.
SIAH1 activates the complex of UBA52 group + MFN1 group by ubiquitination.
PRKN activates the complex of UBA52 group + MFN1 group by ubiquitination.
PRKN inhibits MFN2.
MFN2 binds OPA1.
MUL1 activates the complex of UBA52 group + MFN1 group by ubiquitination.
TBK1 activates SQSTM1, CALCOCO2 and OPTN by phosphorylation.
CALCOCO2 binds GABARAPL2 group.
SQSTM1 binds GABARAPL2 group.
OPTN binds GABARAPL2 group.
USP8 activates PRKN.
USP15 inhibits MFN1 group.
MFN1 group binds TAX1BP1, SQSTM1, CALCOCO2, OPTN and NBR1.
TAX1BP1 binds GABARAPL2 group.
NBR1 binds GABARAPL2 group.
USP30 inhibits MFN1 group.
CSNK2A2/CSNK2A1/CSNK2B inhibits FUNDC1 by phosphorylation.
SRC inhibits FUNDC1 by phosphorylation.
ULK1 activates FUNDC1, BNIP3 and 123828304 [BNIP3L] by phosphorylation.
123828304 [BNIP3L] binds GABARAPL2 group.
BNIP3 binds GABARAPL2 group.
EIF2AK3 phosphorylates EIF2S1.
EIF2S1 activates ATF4.
ATF4 induces expression of PRKN.
HRAS group (HRAS, KRAS, NRAS, MRAS, RRAS, RRAS2) indirectly activates HIF1A.
HIF1A induces expression of BNIP3 and 123828304 [BNIP3L].
MAPK10/MAPK9/MAPK8 activates JUN by phosphorylation.
E2F1 induces expression of BNIP3.
RELA represses expression of BNIP3.
BCL2L13 binds GABARAPL2 group.
FKBP8 binds GABARAPL2 group.
MUL1 binds GABARAPL2 group.
SAMM50 binds GABARAPL2 group.
PHB2 binds GABARAPL2 group.
NLRX1 binds GABARAPL2 group.
MTX1/MTX2/MTX3 binds GABARAPL2 group.
FOXO3 activates CITED2.
CITED2 represses expression of 123828304 [BNIP3L].
SP1 induces expression of 123828304 [BNIP3L].
TP53 induces expression of 123828304 [BNIP3L].
RABGEF1 activates RAB5A group (RAB5A, RAB5B, RAB5C, 123815479 [RAB5A]).
The complex of MON1B/MON1A + CCZ1 activates RAB7A/RAB7B.
PRKN indirectly activates MITF, TFEB and TFE3.
FIS1 activates TBC1D15/TBC1D17.
TBC1D15/TBC1D17 activates RAB7A/RAB7B.

## Genes
HRAS (123807317): GTPase HRas isoform X1 [K02833]
123807810: ubiquitin-large subunit ribosomal protein L40e [K02927]
UBA52 (123828379): ubiquitin-large subunit ribosomal protein L40e [K02927]
123823703: ubiquitin-40S ribosomal protein S27a-like [K02977]
CSNK2A2 (123805722): casein kinase II subunit alpha' [K03097; EC 2.7.11.1]
CSNK2A1 (123814757): casein kinase II subunit alpha [K03097; EC 2.7.11.1]
CSNK2B (123810368): casein kinase II subunit beta [K03115]
TRAF2 (123823598): TNF receptor-associated factor 2 isoform X1 [K03173; EC 2.3.2.27]
EIF2S1 (123808178): eukaryotic translation initiation factor 2 subunit 1 [K03237]
ATF4 (123816126): cyclic AMP-dependent transcription factor ATF-4 [K04374]
MAPK10 (123806902): mitogen-activated protein kinase 10 isoform X1 [K04440; EC 2.7.11.24]
MAPK9 (123807193): mitogen-activated protein kinase 9 isoform X1 [K04440; EC 2.7.11.24]
MAPK8 (123820887): mitogen-activated protein kinase 8 isoform X1 [K04440; EC 2.7.11.24]
JUN (123831409): transcription factor AP-1 [K04448]
TP53 (123809443): cellular tumor antigen p53 [K04451]
SIAH1 (123805817): E3 ubiquitin-protein ligase SIAH1 isoform X1 [K04506; EC 2.3.2.27]
PRKN (123822135): E3 ubiquitin-protein ligase parkin isoform X1 [K04556; EC 2.3.2.31]
BCL2L1 (123814855): bcl-2-like protein 1 isoform X1 [K04570]
SMURF1 (123807474): E3 ubiquitin-protein ligase SMURF1 isoform X1 [K04678; EC 2.3.2.26]
SMURF2 (123817135): E3 ubiquitin-protein ligase SMURF2 isoform X1 [K04678; EC 2.3.2.26]
SP1 (123812402): transcription factor Sp1 [K04684]
RELA (123829518): transcription factor p65 [K04735]
TBK1 (123812878): serine/threonine-protein kinase TBK1 isoform X1 [K05410; EC 2.7.11.10]
PINK1 (123831619): serine\/threonine-protein kinase PINK1, mitochondrial [K05688; EC 2.7.11.1]
SRC (123814829): proto-oncogene tyrosine-protein kinase Src isoform X1 [K05704; EC 2.7.10.2]
MFN2 (123831753): mitofusin-2 [K06030; EC 3.6.5.-]
SAMM50 (123816265): sorting and assembly machinery component 50 homolog [K07277]
KRAS (123812406): GTPase KRas isoform X1 [K07827]
NRAS (123804414): GTPase NRas [K07828]
RRAS (123830304): ras-related protein R-Ras [K07829]
RRAS2 (123810187): ras-related protein R-Ras2 isoform X1 [K07830]
MRAS (123830760): ras-related protein M-Ras [K07831]
RHOT1 (123816928): mitochondrial Rho GTPase 1 [K07870; EC 3.6.5.-]
RHOT2 (123825643): mitochondrial Rho GTPase 2 [K07871; EC 3.6.5.-]
123815479: ras-related protein Rab-5A-like [K07887]
RAB5A (123830616): ras-related protein Rab-5A [K07887]
RAB5B (123812867): ras-related protein Rab-5B [K07888]
RAB5C (123816777): ras-related protein Rab-5C [K07889]
RAB7A (123826098): ras-related protein Rab-7a [K07897; EC 3.6.5.2]
RAB7B (123820592): ras-related protein Rab-7b isoform X1 [K07898]
HIF1A (123808168): hypoxia-inducible factor 1-alpha [K08268]
BECN1 (123817051): beclin-1 isoform X1 [K08334]
BECN2 (123831963): beclin-2 [K08334]
GABARAPL2 (123806191): gamma-aminobutyric acid receptor-associated protein-like 2 [K08341]
GABARAP (123809255): gamma-aminobutyric acid receptor-associated protein [K08341]
GABARAPL1 (123819402): gamma-aminobutyric acid receptor-associated protein-like 1 [K08341]
UBB (123809278): ubiquitin B/C [K08770]
UBC (123821466): ubiquitin B/C [K08770]
EIF2AK3 (123816301): eukaryotic translation initiation factor 2-alpha kinase 3 [K08860; EC 2.7.11.1]
TFE3 (123832728): transcription factor E3 isoform X1 [K09105]
FOXO3 (123821950): forkhead box protein O3 [K09408]
MITF (123814406): microphthalmia-associated transcription factor isoform X1 [K09455]
FKBP8 (123828501): peptidyl-prolyl cis-trans isomerase FKBP8 isoform X1 [K09574; EC 5.2.1.8]
MAP1LC3C (123805257): microtubule-associated proteins 1A\/1B light chain 3C [K10435]
MAP1LC3B (123805737): microtubule-associated proteins 1A\/1B light chain 3B [K10435]
MAP1LC3A (123815010): microtubule-associated proteins 1A\/1B light chain 3A [K10435]
HUWE1 (123814750): E3 ubiquitin-protein ligase HUWE1 [K10592; EC 2.3.2.26]
AMFR (123805888): E3 ubiquitin-protein ligase AMFR [K10636; EC 2.3.2.36]
TOMM40L (123818371): mitochondrial import receptor subunit TOM40B [K11518]
TOMM40 (123822974): mitochondrial import receptor subunit TOM40 homolog [K11518]
USP8 (123808212): ubiquitin carboxyl-terminal hydrolase 8 isoform X1 [K11839; EC 3.4.19.12]
USP30 (123821924): ubiquitin carboxyl-terminal hydrolase 30 isoform X1 [K11851; EC 3.4.19.12]
ARIH1 (123825090): ariadne-1 [K11968; EC 2.3.2.31]
NLRX1 (123818278): NLR family member X1 [K12653]
VCP (123820050): transitional endoplasmic reticulum ATPase isoform X1 [K13525]
SQSTM1 (123811856): sequestosome-1 isoform X1 [K14381]
BNIP3 (123828920): BCL2/adenovirus E1B 19 kDa protein-interacting protein 3 [K15464]
123828304: BCL2\/adenovirus E1B 19 kDa protein-interacting protein 3-like isoform X1 [K15465]
BCL2L13 (123818774): Bcl-2-like protein 13 [K15485]
TFEB (123821574): transcription factor EB [K15590]
PGAM5 (123820894): serine/threonine-protein phosphatase PGAM5 [K15637; EC 3.1.3.16]
MUL1 (123832331): E3 ubiquitin-protein ligase MUL1 [K15688; EC 2.3.2.27]
OPA1 (123826850): optic atrophy protein 1 [K17079; EC 3.6.5.5]
PHB2 (123810598): prohibitin 2 [K17081]
E2F1 (123815031): transcription factor E2F1 [K17454]
TOMM70 (123827169): mitochondrial import receptor subunit TOM70 [K17768]
TOMM20 (123804329): mitochondrial import receptor subunit TOM20 homolog [K17770]
TOMM20L (123808007): TOMM20-like protein 1 [K17770]
TOMM7 (123811718): mitochondrial import receptor subunit TOM7 homolog [K17771]
MTX1 (123804338): metaxin [K17776]
MTX2 (123813926): metaxin [K17776]
MTX3 (123824813): metaxin [K17776]
ATG9B (123817952): autophagy-related protein 9B isoform X1 [K17907]
ATG9A (123829017): autophagy-related protein 9A isoform X1 [K17907]
FIS1 (123806510): mitochondrial fission 1 protein [K17969]
AMBRA1 (123810017): activating molecule in BECN1-regulated autophagy protein 1 isoform X1 [K17985]
FUNDC1 (123832729): FUN14 domain-containing protein 1 [K17986]
NBR1 (123817358): next to BRCA1 gene 1 protein isoform X1 [K17987]
TBC1D17 (123830189): TBC1 domain family member 17 isoform X1 [K19945]
OPTN (123831214): optineurin [K19946]
RABGEF1 (123806260): rab5 GDP\/GTP exchange factor isoform X1 [K20131]
TBC1D15 (123812826): TBC1 domain family member 15 isoform X1 [K20168]
MON1B (123805791): vacuolar fusion protein MON1 homolog B [K20195]
MON1A (123830533): vacuolar fusion protein MON1 homolog A [K20195]
USP15 (123812653): ubiquitin carboxyl-terminal hydrolase 15 isoform X1 [K21343; EC 3.4.19.12]
TAX1BP1 (123811545): tax1-binding protein 1 [K21347]
CALCOCO2 (123817543): calcium-binding and coiled-coil domain-containing protein 2 isoform X1 [K21348]
MFN1 (123827152): mitofusin 1 [K21356; EC 3.6.5.-]
ULK1 (123822781): serine/threonine-protein kinase ULK1 isoform X1 [K21357; EC 2.7.11.1]
CITED2 (123821611): Cbp/p300-interacting transactivator 2 [K21361]
CCZ1 (123806800): vacuolar fusion protein CCZ1 homolog isoform X1 [K27045]
